# Vars1
Organism: Mus musculus (translated from human by orthology)
Evidence: text mining, prediction, high-throughput screens or automatic expansion of pathway diagrams; not curated as such by hand
Identifier: Q9Z1Q9
Protein name: Valine--tRNA ligase

Text-mined or predicted regulation:
Nr1h4 (Bile acid receptor) induces transcription of Vars1 [ExTRI; PMID 10792718]
Transcription factors without a cited paper, each regulates transcription of Vars1: Ccnt2, Max, Rad21, Sin3a, Zbtb7a [ENCODE-proximal]; Ctcf, Ets1 [ENCODE-proximal, PAZAR, DoRothEA confidence D]; E2f4 [ARACNe-GTEx, PAZAR, DoRothEA confidence D]; Egr1, Esr1, Fos, Hnf4a, Prdm14, Stat1, Znf263 [PAZAR, DoRothEA confidence D]; Ep300 [ENCODE-distal]; Smad5 [ReMap, DoRothEA confidence D]